Organism: Zea mays
Source: MapMan bin assignment (MapMan store resource 537)

Genes assigned to this bin (9):
- LOC100192818 (cell division control protein 48 homolog B)
- LOC100278319 (uncharacterized LOC100278319)
- LOC100279266 (uncharacterized LOC100279266)
- LOC100279295 (Cell division control protein 48 homolog C)
- LOC100382880 (Cell division cycle protein 48)
- LOC103633408 (cell division control protein 48 homolog C)
- LOC103639569 (cell division control protein 48 homolog E)
- LOC103653431 (cell division cycle protein 48 homolog)
- pco097024a (Cell division control protein 48 homolog D)

MapMan bin: Protein homeostasis > ubiquitin-proteasome system > membrane-associated protein degradation > CDC48-NPL4-UFD1 chaperone complex > platform ATPase component CDC48
Identifier: 19.2.4.1.1
Parent bin: Protein homeostasis > ubiquitin-proteasome system > membrane-associated protein degradation > CDC48-NPL4-UFD1 chaperone complex
